Arginine biosynthesis in Opitutaceae bacterium TAV5

Genome GCA_000242935.3 (Verrucomicrobiota); 11 of 12 orthologous groups present.

- ArgA, N-acetylglutamate synthase (COG1246; EC 2.3.1.1): OPIT5_17530 (AHF91751.1, 428 aa), OPIT5_21130 (AHF92381.1, 148 aa)
- ArgJ, Glutamate N-acetyltransferase (ornithine transacetylase) (COG1364; EC 2.3.1.1;EC 2.3.1.35): OPIT5_04175 (AHF89549.1, 461 aa)
- ArgB, N-acetylglutamate kinase (COG0548; EC 2.7.2.8): OPIT5_17110 (AHF91680.1, 294 aa), OPIT5_17530 (AHF91751.1, 428 aa)
- ArgC, N-acetyl-gamma-glutamylphosphate reductase (COG0002; EC 1.2.1.38): OPIT5_29510 (AHF93704.1, 317 aa)
- ArgD, Acetylornithine aminotransferase (COG4992; EC 2.6.1.11;EC 2.6.1.17): OPIT5_17105 (AHF91679.1, 404 aa), OPIT5_27050 (AHF93329.1, 429 aa)
- ArgE, Acetylornithine deacetylase (COG0624; EC 3.5.1.16): OPIT5_24560 (AHF92890.1, 383 aa), OPIT5_29200 (AHF93670.1, 469 aa)
- CarA, Carbamoylphosphate synthase small subunit (COG0505; EC 6.3.5.5): OPIT5_14790 (AHF91287.1, 390 aa)
- CarB, Carbamoylphosphate synthase large subunit (COG0458; EC 6.3.5.5): OPIT5_27165 (AHF93351.1, 1080 aa), OPIT5_29825 (AHF93757.1, 1071 aa)
- ArgF, Ornithine carbamoyltransferase (COG0078; EC 2.1.3.3): OPIT5_09755 (AHF90438.1, 320 aa)
- ArgG, Argininosuccinate synthase (COG0137; EC 6.3.4.5): OPIT5_12160 (AHF90848.1, 408 aa)
- ArgH, Argininosuccinate lyase (COG0165; EC 4.3.2.1): OPIT5_07030 (AHF90008.1, 482 aa)
Not found in this genome: ArgD (COG0160)
